Organism: Pisum sativum
Source: MapMan bin assignment (PLAZA 5.0)

Scaffold component (3):
Psat1g074040, Psat2g120640, Psat4g177680

Substrate adaptor activities (31):
Psat4g213800, Psat1g214600, Psat3g004400, Psat3g004640, Psat3g024120, Psat3g004480, Psat3g004440, Psat6g215240, Psat5g165760, Psat0s3362g0040, Psat3g004320, Psat5g124320, Psat2g170560, Psat4g062920, Psat5g132760, Psat5g084280, Psat7g173200, Psat5g141080, Psat4g083560, Psat3g004360, Psat3g087200, Psat7g100600, Psat5g086160, Psat3g034720, Psat7g236640,
Psat6g041640, Psat6g167120, Psat2g023120, Psat2g170960, Psat3g004240, Psat6g141440

MapMan bin: Protein homeostasis > ubiquitin-proteasome system > ubiquitin-fold protein conjugation > Cullin-based ubiquitylation complexes > CUL3-BTB E3 ubiquitin ligase complexes
Identifier: 19.2.2.8.2
Parent bin: Protein homeostasis > ubiquitin-proteasome system > ubiquitin-fold protein conjugation > Cullin-based ubiquitylation complexes
Child terms with annotated genes: Protein homeostasis > ubiquitin-proteasome system > ubiquitin-fold protein conjugation > Cullin-based ubiquitylation complexes > CUL3-BTB E3 ubiquitin ligase complexes > scaffold component CUL3 (3); Protein homeostasis > ubiquitin-proteasome system > ubiquitin-fold protein conjugation > Cullin-based ubiquitylation complexes > CUL3-BTB E3 ubiquitin ligase complexes > BTB/POZ substrate adaptor activities (31)
